CTP biosynthesis via de novo pathway in Sinocyclocheilus rhinocerous

Class: Pyrimidine metabolism. Proteins placed by automatic annotation (unreviewed entries).

Sub-pathway: CTP from UDP
Step 2 of 2: CTP synthase (glutamine hydrolyzing) (EC 6.3.4.2). Genes: LOC107732910 (A0A673FU15), LOC107755982 (A0A673HXC5), LOC107708718 (A0A673LCE3), ctps1b (A0A673LLR5)
  UTP + L-glutamine + ATP + H2O = CTP + L-glutamate + ADP + phosphate + 2 H(+) [RHEA:26426]

Not placed at a step:
Other members. Genes: LOC107755982 (A0A673I481)
